L-lysine biosynthesis via DAP pathway in Nostocoides japonicum T1-X7

Class: Amino-acid biosynthesis. Proteins placed by automatic annotation (unreviewed entries).

Sub-pathway: (S)-tetrahydrodipicolinate from L-aspartate
Step 1 of 4: aspartate kinase (EC 2.7.2.4). Genes: ask (BN12_2620008, A0A077LW85)
  L-aspartate + ATP = 4-phospho-L-aspartate + ADP [RHEA:23776]
Step 2 of 4: aspartate-semialdehyde dehydrogenase (EC 1.2.1.11). Genes: BN12_2620009 (A0A077M1V7), asd (BN12_3390002, A0A077M3P0)
  L-aspartate 4-semialdehyde + phosphate + NADP(+) = 4-phospho-L-aspartate + NADPH + H(+) [RHEA:24284]
Step 3 of 4: 4-hydroxy-tetrahydrodipicolinate synthase (EC 4.3.3.7). Genes: dapA (BN12_1260006, A0A077LT01)
  L-aspartate 4-semialdehyde + pyruvate = (2S,4S)-4-hydroxy-2,3,4,5-tetrahydrodipicolinate + H2O + H(+) [RHEA:34171]
Step 4 of 4: 4-hydroxy-tetrahydrodipicolinate reductase (EC 1.17.1.8). Genes: dapB (BN12_1260015, A0A077LUR2)
  (S)-2,3,4,5-tetrahydrodipicolinate + NAD(+) + H2O = (2S,4S)-4-hydroxy-2,3,4,5-tetrahydrodipicolinate + NADH + H(+) [RHEA:35323]
  (S)-2,3,4,5-tetrahydrodipicolinate + NADP(+) + H2O = (2S,4S)-4-hydroxy-2,3,4,5-tetrahydrodipicolinate + NADPH + H(+) [RHEA:35331]

Sub-pathway: LL-2,6-diaminopimelate from (S)-tetrahydrodipicolinate (succinylase route)
Step 1 of 3: 2,3,4,5-tetrahydropyridine-2,6-dicarboxylate N-succinyltransferase (EC 2.3.1.117). Genes: dapD (BN12_2120007, A0A077LVH6)
  (S)-2,3,4,5-tetrahydrodipicolinate + succinyl-CoA + H2O = (S)-2-succinylamino-6-oxoheptanedioate + CoA [RHEA:17325]

Sub-pathway: DL-2,6-diaminopimelate from LL-2,6-diaminopimelate
Step 1 of 1: diaminopimelate epimerase (EC 5.1.1.7). Genes: dapF (BN12_370023, A0A077M437)
  (2S,6S)-2,6-diaminopimelate = meso-2,6-diaminopimelate [RHEA:15393]

Sub-pathway: L-lysine from DL-2,6-diaminopimelate
Step 1 of 1: diaminopimelate decarboxylase (EC 4.1.1.20). Genes: lysA (BN12_1350019, A0A077LT79), lysA (BN12_350003, A0A077M146)
  meso-2,6-diaminopimelate + H(+) = L-lysine + CO2 [RHEA:15101]
